Redox Metabolism in Intrasporangium oryzae NRRL B 24470
Subsystem of EMBL GEMs Intrasporangium oryzae NRRL B 24470, a genome-scale metabolic model of Intrasporangium oryzae NRRL B 24470. It holds 7 reactions and 10 genes.
The model file names no subsystems; reactions are grouped by the subsystem or pathway that their identifiers have in BiGG, VMH, KEGG or MetaCyc, so a group may be only a fragment of its pathway.

reaction | equation | compartment | EC | gene rule | PMID
BMNMSHS | Mycothiol (reduced) + Bimane -> 2 H+ + Bimane conjugated mycothiol (mtb) | cytosol | - | - | -
CIGAMS: Cys-1D-myo-inositol 2-deoxy-D-glucopyranoside synthase | ATP + L-Cysteine + 1D-myo-inositol 2-deoxy-D-glucopyranoside -> AMP + 2 H+ + Diphosphate + Cys-1D-myo-inositol 2-deoxy-D-glucopyranoside | cytosol | - | WP_034804672.1 | -
CYTBD2 | 2 H+ [cytosol] + Menaquinol 8 [cytosol] + 0.5 O2 [cytosol] -> H2O [cytosol] + Menaquinone 8 [cytosol] + 2 H+ [extracellular space] | several | - | WP_034803617.1 and WP_034803623.1 and WP_084328042.1 and WP_084328043.1 | -
MYCTR | NADP+ + 2 Mycothiol (reduced) <-> H+ + NADPH + Mycothiol (oxidized - dimer) | cytosol | - | WP_034807458.1 | -
MYCTR2 | Oxidized glutathione + 2 Mycothiol (reduced) <-> 2 Reduced glutathione + Mycothiol (oxidized - dimer) | cytosol | - | WP_034807458.1 | -
PRDX: Peroxidase (multiple substrates) | Hydrogen peroxide + Methanol -> Formaldehyde + 2 H2O | cytosol | 1.11.1.7 | WP_084327869.1 | -
ALDD1: Aldehyde dehydrogenase  formaldehyde  NAD | Formaldehyde + H2O + NAD+ -> Formate + 2 H+ + NADH | cytosol | 1.2.1.46 | WP_034801010.1 or WP_034804159.1 or WP_034809122.1 | -